Pathway: Glycosphingolipid biosynthesis - ganglio series - Rattus norvegicus (rat)
KEGG pathway rno00604
Organism: Rattus norvegicus (rat) (Eukaryotes > Animals > Mammals > Rodents)
The steps and any description are KEGG's general ones. This genome's genes are matched to them by orthology.
Class: Metabolism > Glycan biosynthesis and metabolism

Glycosphingolipid biosynthesis, ganglio series, LacCer => GT3 (module M00069, complete in this genome):
Step 1: Lactosylceramide => GM3. CMP-N-acetylneuraminate + Lactosylceramide <=> CMP + GM3 (R05937, EC 2.4.3.9). Catalysed by lactosylceramide alpha-2,3-sialyltransferase (sialyltransferase 9): St3gal5 (83505).
Step 2: GM3 => GD3. CMP-N-acetylneuraminate + GM3 <=> CMP + GD3 (R05940, EC 2.4.3.8). Catalysed by alpha-N-acetylneuraminate alpha-2,8-sialyltransferase (sialyltransferase 8A): St8sia1 (25280).
Step 3: GD3 => GT3. CMP-N-acetylneuraminate + GD3 <=> CMP + GT3 (R05947, EC 2.4.3.8). Catalysed by alpha-N-acetyl-neuraminate alpha-2,8-sialyltransferase (sialyltransferase 8E): St8sia5 (364901); alpha-N-acetylneuraminate alpha-2,8-sialyltransferase (sialyltransferase 8A): St8sia1.

Further reactions:
  Lactosylceramide => GA2. UDP-N-acetyl-D-galactosamine + Lactosylceramide <=> UDP + GA2 (R05938, EC 2.4.1.92). Catalysed by (N-Acetylneuraminyl)-galactosylglucosylceramide N-acetylgalactosaminyltransferase: B4galnt1 (64828).
  GA2 => Asialo-GM1. UDP-D-galactose + GA2 <=> UDP + Asialo-GM1 (R05956, EC 2.4.1.62). Catalysed by ganglioside galactosyltransferase: B3galt4 (171079).
  Asialo-GM1 => GM1b. CMP-N-acetylneuraminate + Asialo-GM1 <=> CMP + GM1b (R05957, EC 2.4.3.2). Catalysed by beta-galactoside alpha-2,3-sialyltransferase (sialyltransferase 4A): St3gal1 (362924); beta-galactoside alpha-2,3-sialyltransferase (sialyltransferase 4B): St3gal2 (64442).
  GM1b => GD1c. CMP-N-acetylneuraminate + GM1b <=> CMP + GD1c (R05958). Catalysed by alpha-N-acetyl-neuraminate alpha-2,8-sialyltransferase (sialyltransferase 8E): St8sia5.
  GM1b => GD1a. CMP-N-acetylneuraminate + GM1b <=> CMP + GD1a (R05959, EC 2.4.3.7). Catalysed by N-acetylgalactosaminide alpha-2,6-sialyltransferase (sialyltransferase 7C): St6galnac3 (29758); N-acetylgalactosaminide alpha-2,6-sialyltransferase (sialyltransferase 7D): St6galnac4 (407764); N-acetylgalactosaminide alpha-2,6-sialyltransferase (sialyltransferase 7E): St6galnac5 (365984); N-acetylgalactosaminide alpha-2,6-sialyltransferase (sialyltransferase 7F): St6galnac6 (407765).
  GM3 => GM2. UDP-N-acetyl-D-galactosamine + GM3 <=> UDP + GM2 (R05939, EC 2.4.1.92). Catalysed by (N-Acetylneuraminyl)-galactosylglucosylceramide N-acetylgalactosaminyltransferase: B4galnt1.
  GM2 => GM1. UDP-D-galactose + GM2 <=> UDP + GM1 (R05941, EC 2.4.1.62). Catalysed by ganglioside galactosyltransferase: B3galt4.
  GM1 => GD1a. CMP-N-acetylneuraminate + GM1 <=> CMP + GD1a (R05942, EC 2.4.3.2). Catalysed by beta-galactoside alpha-2,3-sialyltransferase (sialyltransferase 4A): St3gal1; beta-galactoside alpha-2,3-sialyltransferase (sialyltransferase 4B): St3gal2.
  GD1a => GT1a. CMP-N-acetylneuraminate + GD1a <=> CMP + GT1a (R05943, EC 2.4.3.-). Catalysed by alpha-N-acetyl-neuraminate alpha-2,8-sialyltransferase (sialyltransferase 8E): St8sia5.
  GD1a => GT1aalpha. CMP-N-acetylneuraminate + GD1a <=> CMP + GT1aalpha (R05945). Catalysed by N-acetylgalactosaminide alpha-2,6-sialyltransferase (sialyltransferase 7F): St6galnac6.
  GM1 => GM2. GM1 + H2O <=> GM2 + D-Galactose (R06010, EC 3.2.1.23). Catalysed by beta-galactosidase: Glb1 (316033).
  GM2 => GM3. GM2 + H2O <=> GM3 + N-Acetyl-D-galactosamine (R06004, EC 3.2.1.52). Catalysed by hexosaminidase: Hexb (294673), Hexa (300757).
  GD3 => GD2. UDP-N-acetyl-D-galactosamine + GD3 <=> UDP + GD2 (R05946, EC 2.4.1.92). Catalysed by (N-Acetylneuraminyl)-galactosylglucosylceramide N-acetylgalactosaminyltransferase: B4galnt1.
  GD2 => GD1b. UDP-D-galactose + GD2 <=> UDP + GD1b (R05948, EC 2.4.1.62). Catalysed by ganglioside galactosyltransferase: B3galt4.
  GD1b => GT1b. CMP-N-acetylneuraminate + GD1b <=> CMP + GT1b (R05949, EC 2.4.3.2). Catalysed by beta-galactoside alpha-2,3-sialyltransferase (sialyltransferase 4A): St3gal1; beta-galactoside alpha-2,3-sialyltransferase (sialyltransferase 4B): St3gal2.
  GT1b => GQ1b. CMP-N-acetylneuraminate + GT1b <=> CMP + GQ1b (R05950, EC 2.4.99.-). Catalysed by alpha-N-acetyl-neuraminate alpha-2,8-sialyltransferase (sialyltransferase 8E): St8sia5.
  GT1b => GQ1balpha. CMP-N-acetylneuraminate + GT1b <=> CMP + GQ1balpha (R05951). Catalysed by N-acetylgalactosaminide alpha-2,6-sialyltransferase (sialyltransferase 7F): St6galnac6.
  GT3 => GT2. UDP-N-acetyl-D-galactosamine + GT3 <=> UDP + GT2 (R05952, EC 2.4.1.92). Catalysed by (N-Acetylneuraminyl)-galactosylglucosylceramide N-acetylgalactosaminyltransferase: B4galnt1.
  GT2 => GT1c. UDP-D-galactose + GT2 <=> UDP + GT1c (R05953, EC 2.4.1.62). Catalysed by ganglioside galactosyltransferase: B3galt4.

Other genes on the map:
  Slc33a1 (64018): acetyl-coenzyme A transporter 1 [K03372; EC 2.3.1.-]

Compounds on the reference map, across all species:
Lactosylceramide; GM3; GM2; GM1; GD1a; GT1a; GD3; GD2; GD1b; GT1b; GQ1b; GT3; GT2; GT1c; GQ1c; GP1c; GA2; Asialo-GM1; GM1b; GD1c; GD1a; GT1aalpha; GQ1balpha; GM2alpha; GM1alpha; GD1beta; Fucosyl-GM1; N-Acetylgalactosaminyl GM1b; N-Acetylgalactosaminyl GD1a; 9-O-Acetylated GD3; 9-O-Acetylated GT3

Modules complete in this genome:
  Glycosphingolipid biosynthesis, ganglio series, LacCer => GT3 (M00069)

Related pathways:
  Sphingolipid metabolism
